Disease: anterior ischemic optic neuropathy
Species: Mus musculus
Database: Rat Genome Database disease ontology annotations
Description: Ischemic injury to the OPTIC NERVE which usually affects the OPTIC DISK (optic neuropathy, anterior ischemic) and less frequently the retrobulbar portion of the nerve (optic neuropathy, posterior ischemic). The injury results from occlusion of arterial blood supply which may result from TEMPORAL ARTERITIS; ATHEROSCLEROSIS; COLLAGEN DISEASES; EMBOLISM; DIABETES MELLITUS; and other conditions. The disease primarily occurs in the sixth decade or later and presents with the sudden onset of painless and usually severe monocular visual loss. Anterior ischemic optic neuropathy also features optic disk edema with microhemorrhages. The optic disk appears normal in posterior ischemic optic neuropathy. (Glaser, Neuro-Ophthalmology, 2nd ed, p135)
Identifier: DOID:12010
Synonyms: ischemic optic neuropathies; ischemic optic neuropathy; optic nerve ischemia; posterior ischemic optic neuropathy
Parent terms: is a vascular disease; is a optic nerve disease
Child terms with annotated genes: non-arteritic anterior ischemic optic neuropathy (7)
Evidence codes: ISO sequence orthology

Genes annotated directly (5):
- Becn1 (beclin 1, autophagy related): ISO PMID:21490676
- Csf3 (colony stimulating factor 3 (granulocyte)): treatment, ISO PMID:24316388
- Ifna2 (interferon alpha 2): ISO from CTD PMID:15980766
- mt-Nd1 (NADH dehydrogenase 1, mitochondrial): ISO PMID:17454741
- Nos3 (nitric oxide synthase 3, endothelial cell): susceptibility, ISO PMID:16633797

Further genes annotated to more specific terms (7):
F5, Ntrk2, Ace, Mthfr, Gp1ba, Itgb3, Crp
